Organism: Theobroma umbraticum. Proteins placed by automatic annotation (unreviewed entries).

Member: diacylglycerol O-acyltransferase (EC 2.3.1.20); long-chain-alcohol O-fatty-acyltransferase (EC 2.3.1.75). Genes: LOC110410895 (A0A6J0ZNV5), LOC110419791 (A0A6J1ANM1), LOC110420654 (A0A6J1AS37), LOC110426342 (A0A6J1BDM9)
  an acyl-CoA + a 1,2-diacyl-sn-glycerol = a triacyl-sn-glycerol + CoA [RHEA:10868]
  a long chain fatty alcohol + a fatty acyl-CoA = a long-chain alcohol wax ester + CoA [RHEA:38443]
Other members. Genes: LOC110410734 (A0A6J0ZN39)

Pathway: triacylglycerol biosynthesis (glycerolipid metabolism) in Theobroma umbraticum.
